Organism: Punica granatum
Source: MapMan bin assignment (PLAZA 5.0)

Genes assigned to this bin (1):
- PGR102G0044

MapMan bin: Protein homeostasis > ubiquitin-proteasome system > 26S proteasome > 20S core particle > alpha-type components > component alpha type-7
Identifier: 19.2.5.1.1.7
Parent bin: Protein homeostasis > ubiquitin-proteasome system > 26S proteasome > 20S core particle > alpha-type components
